One subsystem of AGORA2 Neisseria shayeganii 871, a genome-scale metabolic model of Neisseria shayeganii 871, version 2.01: 15 reactions and 11 genes.
Reactions are grouped by the subsystem they have in other AGORA2 strains.

1. Methyltransferase, EC 2.1.1.-
   5 Methyltetrahydropteroyltri L glutamate + S-Adenosyl-L-homocysteine + proton <=> S-Adenosyl-L-methionine + Tetrahydropteroyltri L glutamate  (cytoplasm)
   Genes: HMPREF9371_RS06610

2. S-adenosylhomocysteine nucleosidase reversible, EC 3.2.2.9
   S-Adenosyl-L-homocysteine + Water <=> Adenine + S-Ribosyl-L-homocysteine  (cytoplasm)
   Genes: HMPREF9371_RS08190 and HMPREF9371_RS08190

3. S-ribosylhomocysteine cleavage enzyme, EC 4.4.1.21
   S-Ribosyl-L-homocysteine => 4,5-dihydroxy-2,3-pentanedione + L-homocysteine  (cytoplasm)
   Genes: HMPREF9371_RS08170

4. O-Acetyl-L-homoserine acetate-lyase, EC 2.5.1.49
   O-Acetyl-L-homoserine + Reduced thioredoxin + thiosulfate(2-) <=> Acetate + proton + L-homocysteine + Sulfite + Oxidized thioredoxin  (cytoplasm)
   Genes: HMPREF9371_RS02040 or HMPREF9371_RS01630

5. cysteine synthase (Thiosulfate), EC 2.5.1.47
   O-Acetyl-L-serine + Reduced thioredoxin + thiosulfate(2-) <=> Acetate + L-cysteine + proton + Sulfite + Oxidized thioredoxin  (cytoplasm)
   Genes: HMPREF9371_RS04475

6. Cysteine Desulfhydrase, EC 4.4.1.1
   L-cysteine + Water => Hydrogen sulfide + Ammonium + Pyruvate  (cytoplasm)
   Genes: HMPREF9371_RS07245

7. O-acetylhomoserine (thiol)-lyase, EC 2.5.1.49
   O-Acetyl-L-homoserine + Hydrogen sulfide => Acetate + proton + L-homocysteine  (cytoplasm)
   Genes: HMPREF9371_RS01630 or HMPREF9371_RS02040

8. 5 methyltetrahydropteroyltriglutamate homocysteine S methyltransferase, EC 2.1.1.14
   5 Methyltetrahydropteroyltri L glutamate + L-homocysteine => L-methionine + Tetrahydropteroyltri L glutamate  (cytoplasm)
   Genes: HMPREF9371_RS06610

9. Methionine Adenosyltransferase, EC 2.5.1.6
   ATP + Water + L-methionine => S-Adenosyl-L-methionine + hydrogenphosphate + Diphosphate  (cytoplasm)
   Genes: HMPREF9371_RS05300

10. L-methionine-S-oxide reductase, reversible, EC 1.8.4.13, 1.8.4.14
   L-Methionine Sulfoxide + Reduced thioredoxin <=> Water + L-methionine + Oxidized thioredoxin  (cytoplasm)
   Genes: HMPREF9371_RS00375

11. cysteine synthase, EC 2.5.1.47
   O-Acetyl-L-serine + Hydrogen sulfide => Acetate + L-cysteine + proton  (cytoplasm)
   Genes: HMPREF9371_RS04475

12. O-succinylhomoserine lyase (H2S), irreversible, EC 4.2.99.9
   Hydrogen sulfide + O-Succinyl-L-homoserine => proton + L-homocysteine + Succinate  (cytoplasm)
   Genes: HMPREF9371_RS02040 or HMPREF9371_RS01630

13. Cystathionine G-Lyase, EC 4.4.1.1
   L-cystathionine + Water => 2-Oxobutanoate + L-cysteine + Ammonium  (cytoplasm)
   Genes: HMPREF9371_RS07245

14. homoserine O-trans-acetylase, EC 2.3.1.31
   Acetyl-CoA + L-homoserine <=> O-Acetyl-L-homoserine + Coenzyme A  (cytoplasm)
   Genes: HMPREF9371_RS03915

15. Serine acetyltransferase (EC 2.3.1.30)
   Acetyl-CoA + L-serine => O-Acetyl-L-serine + Coenzyme A  (cytoplasm)
   Genes: HMPREF9371_RS07185

Genes: HMPREF9371_RS06610, HMPREF9371_RS08190, HMPREF9371_RS01630, HMPREF9371_RS02040, HMPREF9371_RS07245, HMPREF9371_RS04475, HMPREF9371_RS03915, HMPREF9371_RS05300, HMPREF9371_RS00375, HMPREF9371_RS08170, HMPREF9371_RS07185

Subsystem: Methionine and cysteine metabolism